Organism: Acidaminobacter hydrogenoformans DSM 2784. Proteins placed by automatic annotation (unreviewed entries).

Member: N-acetylglucosaminyldiphosphoundecaprenol N-acetyl-beta-D-mannosaminyltransferase (EC 2.4.1.187). Genes: SAMN03080599_02444 (A0A1G5S4V2)
  UDP-N-acetyl-alpha-D-mannosamine + N-acetyl-alpha-D-glucosaminyl-di-trans,octa-cis-undecaprenyl diphosphate = N-acetyl-beta-D-mannosaminyl-(1->4)-N-acetyl-alpha-D-glucosaminyl di-trans,octa-cis-undecaprenyl diphosphate + UDP + H(+) [RHEA:16053]

Pathway: teichoic acid biosynthesis (cell wall biogenesis) in Acidaminobacter hydrogenoformans DSM 2784.
